Sulfur metabolism - Pseudomonas lijiangensis
KEGG pathway plij00920
Organism: Pseudomonas lijiangensis (Prokaryotes > Bacteria > other Gammaproteobacteria > Pseudomonas)
Projected from a reference pathway through KEGG orthologs, so not all of it need apply to this organism.
Class: Metabolism > Energy metabolism

## Assimilatory sulfate reduction, sulfate => H2S (module M00176, complete in this genome)
(1) Sulfate <=> Adenylyl sulfate. ATP + Sulfate <=> Diphosphate + Adenylyl sulfate (R00529, EC 2.7.7.4). Catalysed by bifunctional enzyme CysN/CysC: cysN (KQP88_20135); sulfate adenylyltransferase subunit 2: cysD (KQP88_20145).
(2) Adenylyl sulfate => 3'-Phosphoadenylyl sulfate. ATP + Adenylyl sulfate <=> ADP + 3'-Phosphoadenylyl sulfate (R00509, EC 2.7.1.25). Catalysed by adenylylsulfate kinase: cysC (KQP88_03565); bifunctional enzyme CysN/CysC: cysN.
(3) 3'-Phosphoadenylyl sulfate => Sulfite. Thioredoxin + 3'-Phosphoadenylyl sulfate <=> Thioredoxin disulfide + Sulfite + Adenosine 3',5'-bisphosphate (R02021, EC 1.8.4.8). Catalysed by phosphoadenosine phosphosulfate reductase: KQP88_14250.
(4) Sulfite <=> Hydrogen sulfide. Hydrogen sulfide + 3 NADP+ + 3 H2O <=> Sulfite + 3 NADPH + 3 H+ (R00858, EC 1.8.1.2). Catalysed by sulfite reductase (NADPH) flavoprotein alpha-component: KQP88_03435; sulfite reductase (NADPH) hemoprotein beta-component: KQP88_10765.

## Cysteine biosynthesis, serine => cysteine (module M00021, complete in this genome)
(1) L-Serine => O-Acetyl-L-serine. L-Serine + Acetyl-CoA <=> O-Acetyl-L-serine + CoA (R00586, EC 2.3.1.30). Catalysed by serine O-acetyltransferase: KQP88_01705, cysE (KQP88_05465), KQP88_06795.
(2) O-Acetyl-L-serine + Hydrogen sulfide => L-Cysteine. O-Acetyl-L-serine + Hydrogen sulfide <=> L-Cysteine + Acetate (R00897, EC 2.5.1.47). Catalysed by cysteine synthase: cysK (KQP88_17145), KQP88_18555.

## Further reactions
  3-(Methylthio)propanoyl-CoA => 3-(Methylthio)acryloyl-CoA. 3-(Methylthio)propanoyl-CoA + Acceptor <=> 3-(Methylthio)acryloyl-CoA + Reduced acceptor (R11130, EC 1.3.99.41). Catalysed by 3-(methylsulfanyl)propanoyl-CoA dehydrogenase: KQP88_22700, KQP88_22710.
  3'-Phosphoadenylyl sulfate => Adenylyl sulfate. 3'-Phosphoadenylyl sulfate + H2O <=> Adenylyl sulfate + Orthophosphate (R00508, EC 3.1.3.7). Catalysed by 3'(2'), 5'-bisphosphate nucleotidase: cysQ (KQP88_24285).
  O-Succinyl-L-homoserine + Hydrogen sulfide => Succinate + L-Homocysteine. O-Succinyl-L-homoserine + Hydrogen sulfide <=> L-Homocysteine + Succinate (R01288, EC 2.5.1.-). Catalysed by O-succinylhomoserine sulfhydrylase: KQP88_16390.
  Hydrogen sulfide => Polysulfide. n Hydrogen sulfide + n Quinone <=> Polysulfide + n Hydroquinone (R10152, EC 1.8.5.4). Catalysed by sulfide:quinone oxidoreductase: KQP88_00850.
  Thiosulfate => Sulfite. Thiosulfate + Cyanide ion <=> Sulfite + Thiocyanate (R01931, EC 2.8.1.1). Catalysed by thiosulfate/3-mercaptopyruvate sulfurtransferase: KQP88_01860; thiosulfate sulfurtransferase: glpE (KQP88_03030).
  L-Homoserine => O-Succinyl-L-homoserine. Succinyl-CoA + L-Homoserine <=> CoA + O-Succinyl-L-homoserine (R01777, EC 2.3.1.46). Catalysed by homoserine O-acetyltransferase/O-succinyltransferase: KQP88_23145.
  Alkanesulfonate => Sulfite. Alkanesulfonate + Reduced FMN + Oxygen <=> Aldehyde + FMN + Sulfite + H2O (R07210, EC 1.14.14.5). Catalysed by FMN reductase: ssuE (KQP88_08580); alkanesulfonate monooxygenase: ssuD (KQP88_08495), KQP88_17430.
  Dimethyl sulfone => Methanesulfonic acid. Dimethyl sulfone + 2 Reduced FMN + 2 Oxygen <=> Methanesulfonic acid + Formaldehyde + 2 FMN + 2 H2O (R10203, EC 1.14.14.35). Catalysed by dimethylsulfone monooxygenase: sfnG (KQP88_06715).
  Methanesulfonic acid => Sulfite. Methanesulfonic acid + Reduced FMN + Oxygen <=> FMN + Sulfite + H2O + Formaldehyde (R10206, EC 1.14.14.34, 1.14.14.5). Catalysed by FMN reductase: ssuE; alkanesulfonate monooxygenase: ssuD, KQP88_17430.

## Other genes on the map
  KQP88_15695: sulfate ABC transporter substrate-binding protein [K02048]
  KQP88_01475: sulfate ABC transporter substrate-binding protein [K23163]
  cysT (KQP88_01480): sulfate ABC transporter permease subunit CysT [K02046]
  cysW (KQP88_01485): sulfate ABC transporter permease subunit CysW [K02047]
  KQP88_01490: sulfate ABC transporter ATP-binding protein [K02045; EC 7.3.2.3]
  tauA (KQP88_23755): taurine ABC transporter substrate-binding protein [K15551]
  tauC (KQP88_23765): taurine ABC transporter permease TauC [K15552]
  tauB (KQP88_23760): taurine ABC transporter ATP-binding subunit [K10831; EC 7.6.2.7]
  KQP88_23715: sulfonate ABC transporter substrate-binding protein [K15553]
  KQP88_23750: aliphatic sulfonate ABC transporter substrate-binding protein [K15553]
  KQP88_01545: ABC transporter substrate-binding protein [K15553]
  KQP88_01730: sulfonate ABC transporter substrate-binding protein [K15553]
  KQP88_09255: ABC transporter substrate-binding protein [K15553]
  KQP88_11050: ABC transporter substrate-binding protein [K15553]
  KQP88_12635: aliphatic sulfonate ABC transporter substrate-binding protein [K15553]
  KQP88_13320: ABC transporter substrate-binding protein [K15553]
  KQP88_17515: ABC transporter substrate-binding protein [K15553]
  ssuC (KQP88_23710): aliphatic sulfonate ABC transporter permease SsuC [K15554]
  KQP88_01540: ABC transporter permease [K15554]
  KQP88_09260: ABC transporter permease subunit [K15554]
  KQP88_12640: ABC transporter permease [K15554]
  ssuB (KQP88_23705): aliphatic sulfonates ABC transporter ATP-binding protein [K15555; EC 7.6.2.14]
  KQP88_01535: ABC transporter ATP-binding protein [K15555; EC 7.6.2.14]
  KQP88_09265: ABC transporter ATP-binding protein [K15555; EC 7.6.2.14]
  KQP88_12645: ABC transporter ATP-binding protein [K15555; EC 7.6.2.14]

## Modules complete in this genome
  Cysteine biosynthesis, serine => cysteine (M00021)
  Assimilatory sulfate reduction, sulfate => H2S (M00176)
